arabidiol biosynthesis

Organism: Arabidopsis thaliana Ler
Source: LerCyc enzyme list, placed on PMN pathways by enzyme name (computationally predicted pathway/genome database)

Identifier: PWY-6007
Pathway class: (3E)-4,8-dimethylnona-1,3,7-triene biosynthesis
Linked pathways: (3S)-2,3-epoxy-2,3-dihydrosqualene -> epoxysqualene biosynthesis
Evidence in the reference record: experimental
References: PMID 16774269, 17474751

Summary (from the reference record of this pathway):
Triterpene compounds are plant secondary metabolites that are often involved in plant defense and may also have beneficial effects when ingested by humans. They arise from numerous different cyclizations of 2,3-oxidosqualene catalyzed by various oxidosqualene cyclases (OSCs) [PMID 16581287, 17446857, 10536024]. Attempts to determine the functional specificity of members of the OSC family of enzymes in Arabidopsis led to the discovery that PEN1 produces arabidiol when expressed in yeast [PMID 17474751, 16774269] or examined in vitro [PMID 17474751]. Arabidiol has not yet been isolated from Arabidopsis or any other plants, but a closely related tricyclic triterpene, thalianol, has been identified in Arabidopsis root extracts [PMID 18356490]. The identification of arabidiol in Arabidopsis should help to confirm the presence of this biosynthetic pathway and further characterization of PEN1 should clarify its biological importance.

Reactions in order:
1. arabidiol => (3S)-2,3-epoxy-2,3-dihydrosqualene + H2O (EC 4.2.1.124; RXN-9684)
   enzyme: arabidiol synthase, encoded by GENE-AXX17_AT4G17820

Genes (1): GENE-AXX17_AT4G17820
